Organism: Carpinus fangiana
Source: MapMan bin assignment (PLAZA 5.0)

Genes assigned to this bin (32):
Cfa017525, Cfa005406, Cfa016140, Cfa000469, Cfa004720, Cfa007122, Cfa000470, Cfa020187, Cfa005404, Cfa004816, Cfa005405, Cfa000473, Cfa019208, Cfa013029, Cfa021985, Cfa000468, Cfa004814, Cfa001441, Cfa006843, Cfa021120, Cfa000471, Cfa000474, Cfa006842, Cfa021501, Cfa000472,
Cfa000475, Cfa017144, Cfa004829, Cfa006839, Cfa000478, Cfa017145, Cfa006844

MapMan bin: Protein modification > phosphorylation > TKL protein kinase superfamily > protein kinase (L-lectin)
Identifier: 18.4.1.19
Parent bin: Protein modification > phosphorylation > TKL protein kinase superfamily
